One subsystem of EMBL GEMs Chlamydia felis Fe C 56, a genome-scale metabolic model of Chlamydia felis Fe C 56: 6 reactions and 2 genes.
The model file names no subsystems; reactions are grouped by the subsystem or pathway that their identifiers have in BiGG, VMH, KEGG or MetaCyc, so a group may be only a fragment of its pathway.

1. 5 carboxymethyl 2 hydroxymuconate delta isomerase, EC 5.3.3.10
   5-Carboxymethyl-2-hydroxymuconate → 5-Carboxy-2-oxohept-3-enedioate  (cytosol)

2. 5 carboxy 2 oxohept 3 enedioate decarboxylation
   H+ + 5-Carboxy-2-oxohept-3-enedioate → CO2 + 2-Hydroxyhepta-2-4-dienedioate  (cytosol)

3. 2hh24dd hydratase
   H2O + 2-Hydroxyhepta-2-4-dienedioate → 4-Hydroxy-2-ketopimelate  (cytosol)

4. 4h2kpi Lyase, EC 4.1.2.52
   4-Hydroxy-2-ketopimelate → Pyruvate + Succinic semialdehyde  (cytosol)

5. 4 hydroxyphenylacetate 3 monooxygenase nadh, EC 1.14.14.9
   H+ + NADH + O2 + 4-Hydroxyphenylacetate → H2O + NAD+ + 3-4-Dihydroxyphenylacetate  (cytosol)
   Genes: WP_011458352.1

6. 3 4 dihydroxyphenylacetate 2 3 dioxygenase, EC 1.13.11.15
   O2 + 3-4-Dihydroxyphenylacetate → H+ + 2-Hydroxy-5-carboxymethylmuconate-Semialdehyde  (cytosol)
   Genes: WP_011458061.1

Subsystem: 4 hydroxyphenylacetate catabolism